One subsystem of EMBL GEMs Dolosicoccus paucivorans DSM 15742, a genome-scale metabolic model of Dolosicoccus paucivorans DSM 15742: 9 reactions and 7 genes.
The model file names no subsystems; reactions are grouped by the subsystem or pathway that their identifiers have in BiGG, VMH, KEGG or MetaCyc, so a group may be only a fragment of its pathway.

reaction | equation | compartment | EC | gene rule | PMID
Argininosuccinate synthase | L-Aspartate + ATP + L-Citrulline -> AMP + N(omega)-(L-Arginino)succinate + H+ + Diphosphate | cytosol | 6.3.4.5 | WP_092085952.1 | -
Argininosuccinate lyase | N(omega)-(L-Arginino)succinate <-> L-Arginine + Fumarate | cytosol | 4.3.2.1 | WP_092085950.1 | -
Glutamate 5-kinase | ATP + L-Glutamate -> ADP + L-Glutamate 5-phosphate | cytosol | 2.7.2.11 | WP_092085450.1 | -
Glutamate-5-semialdehyde dehydrogenase | L-Glutamate 5-phosphate + H+ + NADPH -> L-Glutamate 5-semialdehyde + NADP+ + Phosphate | cytosol | 1.2.1.41 | WP_092085452.1 | -
L-glutamate 5-semialdehyde dehydratase (spontaneous) | L-Glutamate 5-semialdehyde -> 1-Pyrroline-5-carboxylate + H+ + H2O | cytosol | - | none (spontaneous) | -
Pyrroline-5-carboxylate reductase | 1-Pyrroline-5-carboxylate + 2 H+ + NADPH -> NADP+ + L-Proline | cytosol | 1.5.1.2 | WP_092084461.1 | -
Pyrroline-5-carboxylate reductase(nadh) | 1-Pyrroline-5-carboxylate + 2 H+ + NADH -> NAD+ + L-Proline | cytosol | 1.5.99.8 | WP_092084461.1 | -
Ornithine cyclodeaminase | Ornithine -> Ammonium + L-Proline | cytosol | 4.3.1.12 | WP_092085735.1 | -
Succinate-semialdehyde dehydrogenase (NADP) | H2O + NADP+ + Succinic semialdehyde -> 2 H+ + NADPH + Succinate | cytosol | 1.2.1.79 | WP_092084310.1 | -

Genes: WP_092085950.1, WP_092085952.1, WP_092085452.1, WP_092085450.1, WP_092085735.1, WP_092084461.1, WP_092084310.1

Subsystem: Arginine and proline metabolism